alpha-Linolenic acid metabolism in Shewanella sp. (strain ANA-3)
Subsystem of Path2Models BMID000000141152, a genome-scale metabolic model of Shewanella sp. (strain ANA-3). It holds 12 reactions and 13 genes.
The model assigns no subsystems; reactions are grouped by the KEGG pathway of their KEGG reaction, so a group may be only a fragment of its pathway. Arrows are two-way because the pipeline did not curate directions.

reaction | equation | compartment | EC | gene rule | PMID
R07899 | CoA + OPC4-3-ketoacyl-CoA <-> acetyl-CoA(4-) + jasmonoyl-CoA | intracellular | 2.3.1.16 | Shewana3_0023 or Shewana3_1460 or MetaCyc_GJ9K_23_MONOMER or MetaCyc_GJ9K_1524_MONOMER | -
R07902 | H2O + jasmonoyl-CoA <-> H(+) + CoA + (+)-7-iso-jasmonate | intracellular | 3.1.2.20, 3.2.1.- | MetaCyc_GJ9K_1766_MONOMER | -
R07895 | CoA + OPC6-3-ketoacyl-CoA <-> acetyl-CoA(4-) + OPC4-CoA | intracellular | 2.3.1.16 | Shewana3_0023 or Shewana3_1460 or MetaCyc_GJ9K_23_MONOMER or MetaCyc_GJ9K_1524_MONOMER | -
R07891 | CoA + OPC8-3-ketoacyl-CoA <-> acetyl-CoA(4-) + OPC6-CoA | intracellular | 2.3.1.16 | Shewana3_0023 or Shewana3_1460 or MetaCyc_GJ9K_23_MONOMER or MetaCyc_GJ9K_1524_MONOMER | -
R07859 | alpha-linolenate + 1-acylglycerophosphocholine <-> a 1,2-diacyl-sn-glycero-3-phosphocholine + H2O | intracellular | 3.1.1.4 | Shewana3_0861 or MetaCyc_GJ9K_887_MONOMER | -
R07860 | 2-acylglycerophosphocholine + alpha-linolenate <-> a 1,2-diacyl-sn-glycero-3-phosphocholine + H2O | intracellular | 3.1.1.32 | Shewana3_0861 | -
R07897 | H2O + OPC4-trans-2-enoyl-CoA <-> OPC4-3-hydroxyacyl-CoA | intracellular | 4.2.1.17, 4.2.1.74 | MetaCyc_GJ9K_2872_MONOMER or MetaCyc_GJ9K_593_MONOMER or MetaCyc_GJ9K_746_MONOMER or MetaCyc_GJ9K_2873_MONOMER | -
R07898 | H(+) + NADH(2-) + OPC4-3-ketoacyl-CoA <-> OPC4-3-hydroxyacyl-CoA + NAD(+) | intracellular | 1.1.1.211, 1.1.1.35 | MetaCyc_GJ9K_24_MONOMER or MetaCyc_GJ9K_1525_MONOMER | -
R07894 | H(+) + NADH(2-) + OPC6-3-ketoacyl-CoA <-> OPC6-3-hydroxyacyl-CoA + NAD(+) | intracellular | 1.1.1.211, 1.1.1.35 | MetaCyc_GJ9K_24_MONOMER or MetaCyc_GJ9K_1525_MONOMER | -
R07893 | H2O + OPC6-trans-2-enoyl-CoA <-> OPC6-3-hydroxyacyl-CoA | intracellular | 4.2.1.17, 4.2.1.74 | MetaCyc_GJ9K_2872_MONOMER or MetaCyc_GJ9K_593_MONOMER or MetaCyc_GJ9K_746_MONOMER or MetaCyc_GJ9K_2873_MONOMER | -
R07890 | H(+) + NADH(2-) + OPC8-3-ketoacyl-CoA <-> OPC8-3-hydroxyacyl-CoA + NAD(+) | intracellular | 1.1.1.211, 1.1.1.35 | MetaCyc_GJ9K_24_MONOMER or MetaCyc_GJ9K_1525_MONOMER | -
R07889 | H2O + OPC8-trans-2-enoyl-CoA <-> OPC8-3-hydroxyacyl-CoA | intracellular | 4.2.1.17, 4.2.1.74 | MetaCyc_GJ9K_2872_MONOMER or MetaCyc_GJ9K_593_MONOMER or MetaCyc_GJ9K_746_MONOMER or MetaCyc_GJ9K_2873_MONOMER | -

Genes: Shewana3_0023, Shewana3_1460, MetaCyc_GJ9K_23_MONOMER, MetaCyc_GJ9K_1524_MONOMER, Shewana3_0861, MetaCyc_GJ9K_887_MONOMER, MetaCyc_GJ9K_2872_MONOMER, MetaCyc_GJ9K_593_MONOMER, MetaCyc_GJ9K_746_MONOMER, MetaCyc_GJ9K_2873_MONOMER, MetaCyc_GJ9K_24_MONOMER, MetaCyc_GJ9K_1525_MONOMER, MetaCyc_GJ9K_1766_MONOMER